Glycerophospholipid metabolism in Pseudomonas fluorescens UK4 (part 2 of 2)
Subsystem of AGORA2 Pseudomonas fluorescens UK4, a genome-scale metabolic model of Pseudomonas fluorescens UK4, version 2.01. It holds 172 reactions and 34 genes.
Reactions are grouped by the subsystem they have in other AGORA2 strains.

- proton + Phosphatidylserine (14-methyl-hexadecanoyl, anteiso-C17) => Carbon dioxide + Phosphatidylethanolamine (14-methyl-hexadecanoyl, anteiso-C17) in the cytoplasm. anteisoheptadecanoyl-phosphatidylserine decarboxylase (EC 4.1.1.65), encoded by Pseudomonas_fluorescens_UK4__.RAST.CDS.4118.
- Glycerol 3-phosphate + proton + fa1coa,Iso-C14:0 CoA Isotetradecanoyl-CoA => 1-isotetradecanoyl-sn-glycerol 3-phosphate (12-methyl-tridecanoyl, iso-C14) + Coenzyme A in the cytoplasm. isotetradecanoyl-glycerol-3-phosphate O-acyltransferase (EC 2.3.1.15), encoded by Pseudomonas_fluorescens_UK4__.RAST.CDS.4797 or (Pseudomonas_fluorescens_UK4__.RAST.CDS.1827 and Pseudomonas_fluorescens_UK4__.RAST.CDS.2956).
- 1-isotetradecanoyl-sn-glycerol 3-phosphate (12-methyl-tridecanoyl, iso-C14) + fa1coa,Iso-C14:0 CoA Isotetradecanoyl-CoA => Coenzyme A + proton + 1,2-diisotetradecanoyl-sn-glycerol 3-phosphate (12-methyl-tridecanoyl, iso-C14) in the cytoplasm. isotetradecanoyl-1-acylglycerol-3-phosphate O-acyltransferase (EC 2.3.1.51), encoded by Pseudomonas_fluorescens_UK4__.RAST.CDS.4916 or Pseudomonas_fluorescens_UK4__.RAST.CDS.1783 or Pseudomonas_fluorescens_UK4__.RAST.CDS.3576 or Pseudomonas_fluorescens_UK4__.RAST.CDS.3491.
- CTP + proton + 1,2-diisotetradecanoyl-sn-glycerol 3-phosphate (12-methyl-tridecanoyl, iso-C14) => CDP-1,2-diisotetradecanoylglycerol (12-methyl-tridecanoyl, iso-C14) + Diphosphate in the cytoplasm. isotetradecanoyl-phosphatidate cytidylyltransferase (EC 2.7.7.41), encoded by Pseudomonas_fluorescens_UK4__.RAST.CDS.4819 or Pseudomonas_fluorescens_UK4__.RAST.CDS.3492.
- CDP-1,2-diisotetradecanoylglycerol (12-methyl-tridecanoyl, iso-C14) + Glycerol 3-phosphate => CMP + proton + Phosphatidylglycerophosphate (12-methyltridecanoyl, iso-C14) in the cytoplasm. isotetradecanoyl-CDPdiacylglycerolsn-glycerol-3-phosphate 3-phosphatidyltransferase (EC 2.7.8.5), encoded by Pseudomonas_fluorescens_UK4__.RAST.CDS.3487 or Pseudomonas_fluorescens_UK4__.RAST.CDS.1034.
- CDP-1,2-diisotetradecanoylglycerol (12-methyl-tridecanoyl, iso-C14) + L-serine => CMP + proton + Phosphatidylserine (12-methyl-tridecanoyl, iso-C14) in the cytoplasm. isotetradecanoyl-CDPdiacylglycerol-serine O-phosphatidyltransferase (EC 2.7.8.8), encoded by Pseudomonas_fluorescens_UK4__.RAST.CDS.4481 or Pseudomonas_fluorescens_UK4__.RAST.CDS.552.
- proton + Phosphatidylserine (12-methyl-tridecanoyl, iso-C14) => Carbon dioxide + Phosphatidylethanolamine (12-methyl-tridecanoyl, iso-C14) in the cytoplasm. isotetradecanoyl-phosphatidylserine decarboxylase (EC 4.1.1.65), encoded by Pseudomonas_fluorescens_UK4__.RAST.CDS.4118.
- Glycerol 3-phosphate + proton + fa3coa,Iso-C15:0 CoA Isopentadecanoyl-CoA => 1-isopentadecanoyl-sn-glycerol 3-phosphate (13-methyl-tetradecanoyl, iso-C15) + Coenzyme A in the cytoplasm. isopentadecanoyl-glycerol-3-phosphate O-acyltransferase (EC 2.3.1.15), encoded by Pseudomonas_fluorescens_UK4__.RAST.CDS.4797 or (Pseudomonas_fluorescens_UK4__.RAST.CDS.2956 and Pseudomonas_fluorescens_UK4__.RAST.CDS.1827).
- 1-isopentadecanoyl-sn-glycerol 3-phosphate (13-methyl-tetradecanoyl, iso-C15) + fa3coa,Iso-C15:0 CoA Isopentadecanoyl-CoA => Coenzyme A + proton + 1,2-diisopentadecanoyl-sn-glycerol 3-phosphate (13-methyl-tetradecanoyl, iso-C15) in the cytoplasm. isopentadecanoyl-1-acylglycerol-3-phosphate O-acyltransferase (EC 2.3.1.51), encoded by Pseudomonas_fluorescens_UK4__.RAST.CDS.1783 or Pseudomonas_fluorescens_UK4__.RAST.CDS.4916 or Pseudomonas_fluorescens_UK4__.RAST.CDS.3491 or Pseudomonas_fluorescens_UK4__.RAST.CDS.3576.
- CTP + proton + 1,2-diisopentadecanoyl-sn-glycerol 3-phosphate (13-methyl-tetradecanoyl, iso-C15) => CDP-1,2-diisopentadecanoylglycerol (13-methyl-tetradecanoyl, iso-C15) + Diphosphate in the cytoplasm. isopentadecanoyl-phosphatidate cytidylyltransferase (EC 2.7.7.41), encoded by Pseudomonas_fluorescens_UK4__.RAST.CDS.4819 or Pseudomonas_fluorescens_UK4__.RAST.CDS.3492.
- CDP-1,2-diisopentadecanoylglycerol (13-methyl-tetradecanoyl, iso-C15) + Glycerol 3-phosphate => CMP + proton + Phosphatidylglycerophosphate (13-methyltetradecanoyl, iso-C15) in the cytoplasm. isopentadecanoyl-CDPdiacylglycerolsn-glycerol-3-phosphate 3-phosphatidyltransferase (EC 2.7.8.5), encoded by Pseudomonas_fluorescens_UK4__.RAST.CDS.1034 or Pseudomonas_fluorescens_UK4__.RAST.CDS.3487.
- CDP-1,2-diisopentadecanoylglycerol (13-methyl-tetradecanoyl, iso-C15) + L-serine => CMP + proton + Phosphatidylserine (13-methyl-tetradecanoyl, iso-C15) in the cytoplasm. isopentadecanoyl-CDPdiacylglycerol-serine O-phosphatidyltransferase (EC 2.7.8.8), encoded by Pseudomonas_fluorescens_UK4__.RAST.CDS.4481 or Pseudomonas_fluorescens_UK4__.RAST.CDS.552.
- proton + Phosphatidylserine (13-methyl-tetradecanoyl, iso-C15) => Carbon dioxide + Phosphatidylethanolamine (13-methyl-tetradecanoyl, iso-C15) in the cytoplasm. isopentadecanoyl-phosphatidylserine decarboxylase (EC 4.1.1.65), encoded by Pseudomonas_fluorescens_UK4__.RAST.CDS.4118.
- Glycerol 3-phosphate + proton + fa6coa,Iso-C16:0 CoA Isohexadecanoyl-CoA => 1-isohexadecanoyl-sn-glycerol 3-phosphate (14-methyl-pentadecanoyl, iso-C16) + Coenzyme A in the cytoplasm. isohexadecanoyl-glycerol-3-phosphate O-acyltransferase (EC 2.3.1.15), encoded by Pseudomonas_fluorescens_UK4__.RAST.CDS.4797 or (Pseudomonas_fluorescens_UK4__.RAST.CDS.2956 and Pseudomonas_fluorescens_UK4__.RAST.CDS.1827).
- 1-isohexadecanoyl-sn-glycerol 3-phosphate (14-methyl-pentadecanoyl, iso-C16) + fa6coa,Iso-C16:0 CoA Isohexadecanoyl-CoA => Coenzyme A + proton + 1,2-diisohexadecanoyl-sn-glycerol 3-phosphate (14-methyl-pentadecanoyl, iso-C16) in the cytoplasm. isohexadecanoyl-1-acylglycerol-3-phosphate O-acyltransferase (EC 2.3.1.51), encoded by Pseudomonas_fluorescens_UK4__.RAST.CDS.1783 or Pseudomonas_fluorescens_UK4__.RAST.CDS.4916 or Pseudomonas_fluorescens_UK4__.RAST.CDS.3491 or Pseudomonas_fluorescens_UK4__.RAST.CDS.3576.
- CTP + proton + 1,2-diisohexadecanoyl-sn-glycerol 3-phosphate (14-methyl-pentadecanoyl, iso-C16) => CDP-1,2-diisohexadecanoylglycerol (14-methyl-pentadecanoyl, iso-C16) + Diphosphate in the cytoplasm. isohexadecanoyl-phosphatidate cytidylyltransferase (EC 2.7.7.41), encoded by Pseudomonas_fluorescens_UK4__.RAST.CDS.4819 or Pseudomonas_fluorescens_UK4__.RAST.CDS.3492.
- CDP-1,2-diisohexadecanoylglycerol (14-methyl-pentadecanoyl, iso-C16) + Glycerol 3-phosphate => CMP + proton + Phosphatidylglycerophosphate (14-methylpentadecanoyl, iso-C16) in the cytoplasm. isohexadecanoyl-CDPdiacylglycerolsn-glycerol-3-phosphate 3-phosphatidyltransferase (EC 2.7.8.5), encoded by Pseudomonas_fluorescens_UK4__.RAST.CDS.3487 or Pseudomonas_fluorescens_UK4__.RAST.CDS.1034.
- CDP-1,2-diisohexadecanoylglycerol (14-methyl-pentadecanoyl, iso-C16) + L-serine => CMP + proton + Phosphatidylserine (14-methyl-pentadecanoyl, iso-C16) in the cytoplasm. isohexadecanoyl-CDPdiacylglycerol-serine O-phosphatidyltransferase (EC 2.7.8.8), encoded by Pseudomonas_fluorescens_UK4__.RAST.CDS.552 or Pseudomonas_fluorescens_UK4__.RAST.CDS.4481.
- proton + Phosphatidylserine (14-methyl-pentadecanoyl, iso-C16) => Carbon dioxide + Phosphatidylethanolamine (14-methyl-pentadecanoyl, iso-C16) in the cytoplasm. isohexadecanoyl-phosphatidylserine decarboxylase (EC 4.1.1.65), encoded by Pseudomonas_fluorescens_UK4__.RAST.CDS.4118.
- Glycerol 3-phosphate + fa11coa, Iso-C17:0 CoA Isoheptadecanoyl-CoA => 1-isoheptadecanoyl-sn-glycerol 3-phosphate (15-methyl-hexadecanoyl, iso-C17) + Coenzyme A in the cytoplasm. isoheptadecanoyl-glycerol-3-phosphate O-acyltransferase (EC 2.3.1.15), encoded by Pseudomonas_fluorescens_UK4__.RAST.CDS.4797 or (Pseudomonas_fluorescens_UK4__.RAST.CDS.2956 and Pseudomonas_fluorescens_UK4__.RAST.CDS.1827).
- 1-isoheptadecanoyl-sn-glycerol 3-phosphate (15-methyl-hexadecanoyl, iso-C17) + fa11coa, Iso-C17:0 CoA Isoheptadecanoyl-CoA => Coenzyme A + 1,2-diisoheptadecanoyl-sn-glycerol 3-phosphate (15-methyl-hexadecanoyl, iso-C17) in the cytoplasm. isoheptadecanoyl-1-acylglycerol-3-phosphate O-acyltransferase (EC 2.3.1.51), encoded by Pseudomonas_fluorescens_UK4__.RAST.CDS.4916 or Pseudomonas_fluorescens_UK4__.RAST.CDS.1783 or Pseudomonas_fluorescens_UK4__.RAST.CDS.3576 or Pseudomonas_fluorescens_UK4__.RAST.CDS.3491.
- CTP + proton + 1,2-diisoheptadecanoyl-sn-glycerol 3-phosphate (15-methyl-hexadecanoyl, iso-C17) => CDP-1,2-diisoheptadecanoylglycerol (15-methyl-hexadecanoyl, iso-C17) + Diphosphate in the cytoplasm. isoheptadecanoyl-phosphatidate cytidylyltransferase (EC 2.7.7.41), encoded by Pseudomonas_fluorescens_UK4__.RAST.CDS.4819 or Pseudomonas_fluorescens_UK4__.RAST.CDS.3492.
- CDP-1,2-diisoheptadecanoylglycerol (15-methyl-hexadecanoyl, iso-C17) + Glycerol 3-phosphate => CMP + proton + Phosphatidylglycerophosphate (15-methyl-hexadecanoyl, iso-C17) in the cytoplasm. isoheptadecanoyl-CDPdiacylglycerolsn-glycerol-3-phosphate 3-phosphatidyltransferase (EC 2.7.8.5), encoded by Pseudomonas_fluorescens_UK4__.RAST.CDS.1034 or Pseudomonas_fluorescens_UK4__.RAST.CDS.3487.
- Water + Phosphatidylglycerophosphate (15-methyl-hexadecanoyl, iso-C17) => Phosphatidylglycerol (15-methyl-hexadecanoyl, iso-C17) + hydrogenphosphate in the cytoplasm. isoheptadecanoyl-Phosphatidylglycerophosphate phosphohydrolase (EC 3.1.3.27), no gene assigned.
- CDP-1,2-diisoheptadecanoylglycerol (15-methyl-hexadecanoyl, iso-C17) + L-serine => CMP + proton + Phosphatidylserine (15-methyl-hexadecanoyl, iso-C17) in the cytoplasm. isoheptadecanoyl-CDPdiacylglycerol-serine O-phosphatidyltransferase (EC 2.7.8.8), encoded by Pseudomonas_fluorescens_UK4__.RAST.CDS.552 or Pseudomonas_fluorescens_UK4__.RAST.CDS.4481.
- proton + Phosphatidylserine (15-methyl-hexadecanoyl, iso-C17) => Carbon dioxide + Phosphatidylethanolamine (15-methyl-hexadecanoyl, iso-C17) in the cytoplasm. isoheptadecanoyl-phosphatidylserine decarboxylase (EC 4.1.1.65), encoded by Pseudomonas_fluorescens_UK4__.RAST.CDS.4118.
- Glycerol 3-phosphate + Nicotinamide adenine dinucleotide <=> Dihydroxyacetone phosphate + proton + Nicotinamide adenine dinucleotide - reduced in the cytoplasm. Glycerol-3-Phosphate Dehydrogenase (NAD) (EC 1.1.1.94), encoded by Pseudomonas_fluorescens_UK4__.RAST.CDS.5262.
- Dihydroxyacetone phosphate + Water => glycerone + hydrogenphosphate in the cytoplasm. Alkaline Phosphatase (EC 3.1.3.1), encoded by Pseudomonas_fluorescens_UK4__.RAST.CDS.109 or Pseudomonas_fluorescens_UK4__.RAST.CDS.177.
- ATP + glycerone => ADP + Dihydroxyacetone phosphate + proton in the cytoplasm. dihydroxyacetone kinase (EC 2.7.1.29), encoded by Pseudomonas_fluorescens_UK4__.RAST.CDS.1067 or Pseudomonas_fluorescens_UK4__.RAST.CDS.1066.
- Glycerol 3-phosphate + Nicotinamide adenine dinucleotide phosphate => Dihydroxyacetone phosphate + proton + Nicotinamide adenine dinucleotide phosphate - reduced in the cytoplasm. glycerol-3-phosphate dehydrogenase (NADP) (EC 1.1.1.94), encoded by Pseudomonas_fluorescens_UK4__.RAST.CDS.5262.
- Glycerol 3-phosphate + Ubiquinone-8 => Dihydroxyacetone phosphate + Ubiquinol-8 in the cytoplasm. glycerol-3-phosphate dehydrogenase (ubiquinone-8) (EC 1.1.99.5), encoded by Pseudomonas_fluorescens_UK4__.RAST.CDS.2821 or Pseudomonas_fluorescens_UK4__.RAST.CDS.2280.
- Glycerol 3-phosphate + Menaquinone 8 => Dihydroxyacetone phosphate + Menaquinol 8 in the cytoplasm. glycerol-3-phosphate dehydrogenase (menaquinone-8) (EC 1.1.99.5), encoded by Pseudomonas_fluorescens_UK4__.RAST.CDS.2280 or Pseudomonas_fluorescens_UK4__.RAST.CDS.2821.
- 2-Demethylmenaquinone 8 + Glycerol 3-phosphate => 2-Demethylmenaquinol 8 + Dihydroxyacetone phosphate in the cytoplasm. glycerol-3-phosphate dehydrogenase (demethylmenaquinone-8) (EC 1.1.99.5), encoded by Pseudomonas_fluorescens_UK4__.RAST.CDS.2821 or Pseudomonas_fluorescens_UK4__.RAST.CDS.2280.
- Flavin adenine dinucleotide oxidized + Glycerol 3-phosphate => Dihydroxyacetone phosphate + Flavin adenine dinucleotide reduced in the cytoplasm. glycerol 3 phosphate dehydrogenase FAD irreversible, encoded by Pseudomonas_fluorescens_UK4__.RAST.CDS.2821 or Pseudomonas_fluorescens_UK4__.RAST.CDS.2280.
- CDP-1,2-dioctadecanoylglycerol + L-serine => CMP + proton + phosphatidylserine (dioctadecanoyl, n-C18:0) in the cytoplasm. Phosphatidylserine syntase (n-C18:0) (EC 2.7.8.8), encoded by Pseudomonas_fluorescens_UK4__.RAST.CDS.4481 or Pseudomonas_fluorescens_UK4__.RAST.CDS.552.
- proton + phosphatidylserine (dioctadecanoyl, n-C18:0) => Carbon dioxide + phosphatidylethanolamine (dioctadecanoyl, n-C18:0) in the cytoplasm. Phosphatidylserine decarboxylase (n-C18:0) (EC 4.1.1.65), encoded by Pseudomonas_fluorescens_UK4__.RAST.CDS.4118.
- 1,2-Diacyl-sn-glycerol (didodecanoyl, n-C12:0) + ATP => ADP + proton + 1,2-didodecanoyl-sn-glycerol 3-phosphate in the cytoplasm. diacylglycerol kinase (n-C12:0) (EC 2.7.1.107), encoded by Pseudomonas_fluorescens_UK4__.RAST.CDS.2224.
- 1,2-Diacyl-sn-glycerol (ditetradecanoyl, n-C14:0) + ATP => ADP + proton + 1,2-ditetradecanoyl-sn-glycerol 3-phosphate in the cytoplasm. diacylglycerol kinase (n-C14:0) (EC 2.7.1.107), encoded by Pseudomonas_fluorescens_UK4__.RAST.CDS.2224.
- 1,2-Diacyl-sn-glycerol (ditetradec-7-enoyl, n-C14:1) + ATP => ADP + proton + 1,2-ditetradec-7-enoyl-sn-glycerol 3-phosphate in the cytoplasm. diacylglycerol kinase (n-C14:1) (EC 2.7.1.107), encoded by Pseudomonas_fluorescens_UK4__.RAST.CDS.2224.
- 1,2-Diacyl-sn-glycerol (dihexadecanoyl, n-C16:0) + ATP => ADP + proton + 1,2-dihexadecanoyl-sn-glycerol 3-phosphate in the cytoplasm. diacylglycerol kinase (n-C16:0) (EC 2.7.1.107), encoded by Pseudomonas_fluorescens_UK4__.RAST.CDS.2224.
- 1,2-Diacyl-sn-glycerol (dihexadec-9-enoyl, n-C16:1) + ATP => ADP + proton + 1,2-dihexadec-9-enoyl-sn-glycerol 3-phosphate in the cytoplasm. diacylglycerol kinase (n-C16:1) (EC 2.7.1.107), encoded by Pseudomonas_fluorescens_UK4__.RAST.CDS.2224.
- 1,2-Diacyl-sn-glycerol (dioctadecanoyl, n-C18:0) + ATP => ADP + proton + 1,2-dioctadecanoyl-sn-glycerol 3-phosphate in the cytoplasm. diacylglycerol kinase (n-C18:0) (EC 2.7.1.107), encoded by Pseudomonas_fluorescens_UK4__.RAST.CDS.2224.
- 1,2-Diacyl-sn-glycerol (dioctadec-11-enoyl, n-C18:1) + ATP => ADP + proton + 1,2-dioctadec-11-enoyl-sn-glycerol 3-phosphate in the cytoplasm. diacylglycerol kinase (n-C18:1) (EC 2.7.1.107), encoded by Pseudomonas_fluorescens_UK4__.RAST.CDS.2224.
- sn-Glycero-3-phosphocholine + Water => Choline + Glycerol 3-phosphate + proton in the cytoplasm. Glycerophosphodiester Phosphodiesterase (Glycerophosphocholine) (EC 3.1.4.2, 3.1.4.46), encoded by Pseudomonas_fluorescens_UK4__.RAST.CDS.879 or Pseudomonas_fluorescens_UK4__.RAST.CDS.1610 or Pseudomonas_fluorescens_UK4__.RAST.CDS.2005.
- 1,2-Dianteisoheptadecanoyl-sn-glycerol + ATP => ADP + proton + 1,2-dianteisoheptadecanoyl-sn-glycerol 3-phosphate (14-methyl-hexadecanoyl, anteiso-C17) in the cytoplasm. anteisoheptadecanoyl-Diacylglycerol kinase (EC 2.7.1.107), encoded by Pseudomonas_fluorescens_UK4__.RAST.CDS.2224.
- 1,2-Dianteisopentadecanoyl-sn-glycerol + ATP => ADP + proton + 1,2-dianteisopentadecanoyl-sn-glycerol 3-phosphate (12-methyl-tetradecanoyl, anteiso-C15) in the cytoplasm. anteisopentadecanoyl-Diacylglycerol kinase (EC 2.7.1.107), encoded by Pseudomonas_fluorescens_UK4__.RAST.CDS.2224.
- 1,2-Diisoheptadecanoyl-sn-glycerol + ATP => ADP + proton + 1,2-diisoheptadecanoyl-sn-glycerol 3-phosphate (15-methyl-hexadecanoyl, iso-C17) in the cytoplasm. isoheptadecanoyl-Diacylglycerol kinase (EC 2.7.1.107), encoded by Pseudomonas_fluorescens_UK4__.RAST.CDS.2224.
- 1,2-Diisohexadecanoyl-sn-glycerol + ATP => ADP + proton + 1,2-diisohexadecanoyl-sn-glycerol 3-phosphate (14-methyl-pentadecanoyl, iso-C16) in the cytoplasm. isohexadecanoyl-Diacylglycerol kinase (EC 2.7.1.107), encoded by Pseudomonas_fluorescens_UK4__.RAST.CDS.2224.
- 1,2-Diisopentadecanoyl-sn-glycerol + ATP => ADP + proton + 1,2-diisopentadecanoyl-sn-glycerol 3-phosphate (13-methyl-tetradecanoyl, iso-C15) in the cytoplasm. isopentadecanoyl-Diacylglycerol kinase (EC 2.7.1.107), encoded by Pseudomonas_fluorescens_UK4__.RAST.CDS.2224.
- 1,2-Diisotetradecanoyl-sn-glycerol + ATP => ADP + proton + 1,2-diisotetradecanoyl-sn-glycerol 3-phosphate (12-methyl-tridecanoyl, iso-C14) in the cytoplasm. isotetradecanoyl-Diacylglycerol kinase (EC 2.7.1.107), encoded by Pseudomonas_fluorescens_UK4__.RAST.CDS.2224.
- 1-Acyl-sn-glycero-3-phosphoethanolamine (n-C12:0) + Water => laurate + sn-Glycero-3-phosphoethanolamine + proton in the cytoplasm. Lysophospholipase L1 (2-acylglycerophosphoethanolamine, n-C12:0) (EC 3.1.1.5), encoded by Pseudomonas_fluorescens_UK4__.RAST.CDS.3247 or Pseudomonas_fluorescens_UK4__.RAST.CDS.2043.
- sn-Glycero-3-phosphoethanolamine + Water => Ethanolamine + Glycerol 3-phosphate + proton in the cytoplasm. Glycerophosphodiester phosphodiesterase (Glycerophosphoethanolamine) (EC 3.1.4.46), encoded by Pseudomonas_fluorescens_UK4__.RAST.CDS.2005 or Pseudomonas_fluorescens_UK4__.RAST.CDS.1610 or Pseudomonas_fluorescens_UK4__.RAST.CDS.879.
- 1-Acyl-sn-glycero-3-phosphoethanolamine (n-C14:0) + Water => sn-Glycero-3-phosphoethanolamine + proton + tetradecanoate (n-C14:0) in the cytoplasm. Lysophospholipase L1 (2-acylglycerophosphoethanolamine, n-C14:0) (EC 3.1.1.5), encoded by Pseudomonas_fluorescens_UK4__.RAST.CDS.2043 or Pseudomonas_fluorescens_UK4__.RAST.CDS.3247.
- 1-Acyl-sn-glycero-3-phosphoethanolamine (n-C14:1) + Water => sn-Glycero-3-phosphoethanolamine + proton + tetradecenoate (n-C14:1) in the cytoplasm. Lysophospholipase L1 (2-acylglycerophosphoethanolamine, n-C14:1) (EC 3.1.1.5), encoded by Pseudomonas_fluorescens_UK4__.RAST.CDS.3247 or Pseudomonas_fluorescens_UK4__.RAST.CDS.2043.
- 1-Acyl-sn-glycero-3-phosphoethanolamine (n-C16:0) + Water => sn-Glycero-3-phosphoethanolamine + proton + Hexadecanoate (n-C16:0) in the cytoplasm. Lysophospholipase L1 (2-acylglycerophosphoethanolamine, n-C16:0) (EC 3.1.1.5), encoded by Pseudomonas_fluorescens_UK4__.RAST.CDS.2043 or Pseudomonas_fluorescens_UK4__.RAST.CDS.3247.
- 1-Acyl-sn-glycero-3-phosphoethanolamine (n-C16:1) + Water => sn-Glycero-3-phosphoethanolamine + proton + Hexadecenoate (n-C16:1) in the cytoplasm. Lysophospholipase L1 (2-acylglycerophosphoethanolamine, n-C16:1) (EC 3.1.1.5), encoded by Pseudomonas_fluorescens_UK4__.RAST.CDS.3247 or Pseudomonas_fluorescens_UK4__.RAST.CDS.2043.
- 1-Acyl-sn-glycero-3-phosphoethanolamine (n-C18:0) + Water => sn-Glycero-3-phosphoethanolamine + proton + octadecanoate (n-C18:0) in the cytoplasm. Lysophospholipase L1 (2-acylglycerophosphoethanolamine, n-C18:0) (EC 3.1.1.5), encoded by Pseudomonas_fluorescens_UK4__.RAST.CDS.2043 or Pseudomonas_fluorescens_UK4__.RAST.CDS.3247.
- 1-Acyl-sn-glycero-3-phosphoethanolamine (n-C18:1) + Water => sn-Glycero-3-phosphoethanolamine + proton + octadecenoate (n-C18:1) in the cytoplasm. Lysophospholipase L1 (2-acylglycerophosphoethanolamine, n-C18:1) (EC 3.1.1.5), encoded by Pseudomonas_fluorescens_UK4__.RAST.CDS.3247 or Pseudomonas_fluorescens_UK4__.RAST.CDS.2043.
- 1-Acyl-sn-glycero-3-phosphoglycerol (n-C12:0) + Water => laurate + Glycerophosphoglycerol + proton in the cytoplasm. Lysophospholipase L1 (2-acylglycerophosphoglycerol, n-C12:0) (EC 3.1.1.5), encoded by Pseudomonas_fluorescens_UK4__.RAST.CDS.3247 or Pseudomonas_fluorescens_UK4__.RAST.CDS.2043.
- Glycerophosphoglycerol + Water => Glycerol 3-phosphate + Glycerol + proton in the cytoplasm. Glycerophosphodiester phosphodiesterase (Glycerophosphoglycerol) (EC 3.1.4.46), encoded by Pseudomonas_fluorescens_UK4__.RAST.CDS.879 or Pseudomonas_fluorescens_UK4__.RAST.CDS.1610 or Pseudomonas_fluorescens_UK4__.RAST.CDS.2005.
- 1-Acyl-sn-glycero-3-phosphoglycerol (n-C14:0) + Water => Glycerophosphoglycerol + proton + tetradecanoate (n-C14:0) in the cytoplasm. Lysophospholipase L1 (2-acylglycerophosphoglycerol, n-C14:0) (EC 3.1.1.5), encoded by Pseudomonas_fluorescens_UK4__.RAST.CDS.2043 or Pseudomonas_fluorescens_UK4__.RAST.CDS.3247.
- 1-Acyl-sn-glycero-3-phosphoglycerol (n-C14:1) + Water => Glycerophosphoglycerol + proton + tetradecenoate (n-C14:1) in the cytoplasm. Lysophospholipase L1 (2-acylglycerophosphoglycerol, n-C14:1) (EC 3.1.1.5), encoded by Pseudomonas_fluorescens_UK4__.RAST.CDS.3247 or Pseudomonas_fluorescens_UK4__.RAST.CDS.2043.
- 1-Acyl-sn-glycero-3-phosphoglycerol (n-C16:0) + Water => Glycerophosphoglycerol + proton + Hexadecanoate (n-C16:0) in the cytoplasm. Lysophospholipase L1 (2-acylglycerophosphoglycerol, n-C16:0) (EC 3.1.1.5), encoded by Pseudomonas_fluorescens_UK4__.RAST.CDS.2043 or Pseudomonas_fluorescens_UK4__.RAST.CDS.3247.
- 1-Acyl-sn-glycero-3-phosphoglycerol (n-C16:1) + Water => Glycerophosphoglycerol + proton + Hexadecenoate (n-C16:1) in the cytoplasm. Lysophospholipase L1 (2-acylglycerophosphoglycerol, n-C16:1) (EC 3.1.1.5), encoded by Pseudomonas_fluorescens_UK4__.RAST.CDS.3247 or Pseudomonas_fluorescens_UK4__.RAST.CDS.2043.
- 1-Acyl-sn-glycero-3-phosphoglycerol (n-C18:0) + Water => Glycerophosphoglycerol + proton + octadecanoate (n-C18:0) in the cytoplasm. Lysophospholipase L1 (2-acylglycerophosphoglycerol, n-C18:0) (EC 3.1.1.5), encoded by Pseudomonas_fluorescens_UK4__.RAST.CDS.3247 or Pseudomonas_fluorescens_UK4__.RAST.CDS.2043.
- 1-Acyl-sn-glycero-3-phosphoglycerol (n-C18:1) + Water => Glycerophosphoglycerol + proton + octadecenoate (n-C18:1) in the cytoplasm. Lysophospholipase L1 (2-acylglycerophosphoglycerol, n-C18:1) (EC 3.1.1.5), encoded by Pseudomonas_fluorescens_UK4__.RAST.CDS.3247 or Pseudomonas_fluorescens_UK4__.RAST.CDS.2043.
- 2-dodecanoyl-sn-glycerol 3-phosphate + Water => laurate + Glycerol 3-phosphate + 2 proton in the cytoplasm. Lysophospholipase L2 (2-acylglycerophosphotidate, n-C12:0) (EC 3.1.1.5), encoded by Pseudomonas_fluorescens_UK4__.RAST.CDS.3247 or Pseudomonas_fluorescens_UK4__.RAST.CDS.2043.
- 2-tetradecanoyl-sn-glycerol 3-phosphate + Water => Glycerol 3-phosphate + 2 proton + tetradecanoate (n-C14:0) in the cytoplasm. Lysophospholipase L2 (2-acylglycerophosphotidate, n-C14:0) (EC 3.1.1.5), encoded by Pseudomonas_fluorescens_UK4__.RAST.CDS.2043 or Pseudomonas_fluorescens_UK4__.RAST.CDS.3247.
- 2-tetradec-7-enoyl-sn-glycerol 3-phosphate + Water => Glycerol 3-phosphate + 2 proton + tetradecenoate (n-C14:1) in the cytoplasm. Lysophospholipase L2 (2-acylglycerophosphotidate, n-C14:1) (EC 3.1.1.5), encoded by Pseudomonas_fluorescens_UK4__.RAST.CDS.2043 or Pseudomonas_fluorescens_UK4__.RAST.CDS.3247.
- 2-hexadecanoyl-sn-glycerol 3-phosphate + Water => Glycerol 3-phosphate + 2 proton + Hexadecanoate (n-C16:0) in the cytoplasm. Lysophospholipase L2 (2-acylglycerophosphotidate, n-C16:0) (EC 3.1.1.5), encoded by Pseudomonas_fluorescens_UK4__.RAST.CDS.3247 or Pseudomonas_fluorescens_UK4__.RAST.CDS.2043.
- 2-hexadec-9-enoyl-sn-glycerol 3-phosphate + Water => Glycerol 3-phosphate + 2 proton + Hexadecenoate (n-C16:1) in the cytoplasm. Lysophospholipase L2 (2-acylglycerophosphotidate, n-C16:1) (EC 3.1.1.5), encoded by Pseudomonas_fluorescens_UK4__.RAST.CDS.3247 or Pseudomonas_fluorescens_UK4__.RAST.CDS.2043.
- 2-octadecanoyl-sn-glycerol 3-phosphate + Water => Glycerol 3-phosphate + 2 proton + octadecanoate (n-C18:0) in the cytoplasm. Lysophospholipase L2 (2-acylglycerophosphotidate, n-C18:0) (EC 3.1.1.5), encoded by Pseudomonas_fluorescens_UK4__.RAST.CDS.3247 or Pseudomonas_fluorescens_UK4__.RAST.CDS.2043.
- 2-octadec-11-enoyl-sn-glycerol 3-phosphate + Water => Glycerol 3-phosphate + 2 proton + octadecenoate (n-C18:1) in the cytoplasm. Lysophospholipase L2 (2-acylglycerophosphotidate, n-C18:1) (EC 3.1.1.5), encoded by Pseudomonas_fluorescens_UK4__.RAST.CDS.2043 or Pseudomonas_fluorescens_UK4__.RAST.CDS.3247.
- 2-Acyl-sn-glycero-3-phosphoethanolamine (n-C12:0) + Water => laurate + sn-Glycero-3-phosphoethanolamine + proton in the cytoplasm. Lysophospholipase L2 (2-acylglycerophosphoethanolamine, n-C12:0) (EC 3.1.1.5), encoded by Pseudomonas_fluorescens_UK4__.RAST.CDS.2043 or Pseudomonas_fluorescens_UK4__.RAST.CDS.3247.
- 2-Acyl-sn-glycero-3-phosphoethanolamine (n-C14:0) + Water => sn-Glycero-3-phosphoethanolamine + proton + tetradecanoate (n-C14:0) in the cytoplasm. Lysophospholipase L2 (2-acylglycerophosphoethanolamine, n-C14:0) (EC 3.1.1.5), encoded by Pseudomonas_fluorescens_UK4__.RAST.CDS.2043 or Pseudomonas_fluorescens_UK4__.RAST.CDS.3247.
- 2-Acyl-sn-glycero-3-phosphoethanolamine (n-C14:1) + Water => sn-Glycero-3-phosphoethanolamine + proton + tetradecenoate (n-C14:1) in the cytoplasm. Lysophospholipase L2 (2-acylglycerophosphoethanolamine, n-C14:1) (EC 3.1.1.5), encoded by Pseudomonas_fluorescens_UK4__.RAST.CDS.3247 or Pseudomonas_fluorescens_UK4__.RAST.CDS.2043.
- 2-Acyl-sn-glycero-3-phosphoethanolamine (n-C16:0) + Water => sn-Glycero-3-phosphoethanolamine + proton + Hexadecanoate (n-C16:0) in the cytoplasm. Lysophospholipase L2 (2-acylglycerophosphoethanolamine, n-C16:0) (EC 3.1.1.5), encoded by Pseudomonas_fluorescens_UK4__.RAST.CDS.2043 or Pseudomonas_fluorescens_UK4__.RAST.CDS.3247.
- 2-Acyl-sn-glycero-3-phosphoethanolamine (n-C16:1) + Water => sn-Glycero-3-phosphoethanolamine + proton + Hexadecenoate (n-C16:1) in the cytoplasm. Lysophospholipase L2 (2-acylglycerophosphoethanolamine, n-C16:1) (EC 3.1.1.5), encoded by Pseudomonas_fluorescens_UK4__.RAST.CDS.2043 or Pseudomonas_fluorescens_UK4__.RAST.CDS.3247.
- 2-Acyl-sn-glycero-3-phosphoethanolamine (n-C18:0) + Water => sn-Glycero-3-phosphoethanolamine + proton + octadecanoate (n-C18:0) in the cytoplasm. Lysophospholipase L2 (2-acylglycerophosphoethanolamine, n-C18:0) (EC 3.1.1.5), encoded by Pseudomonas_fluorescens_UK4__.RAST.CDS.2043 or Pseudomonas_fluorescens_UK4__.RAST.CDS.3247.
- 2-Acyl-sn-glycero-3-phosphoethanolamine (n-C18:1) + Water => sn-Glycero-3-phosphoethanolamine + proton + octadecenoate (n-C18:1) in the cytoplasm. Lysophospholipase L2 (2-acylglycerophosphoethanolamine, n-C18:1) (EC 3.1.1.5), encoded by Pseudomonas_fluorescens_UK4__.RAST.CDS.3247 or Pseudomonas_fluorescens_UK4__.RAST.CDS.2043.
- 2-Acyl-sn-glycero-3-phosphoglycerol (n-C12:0) + Water => laurate + Glycerophosphoglycerol + proton in the cytoplasm. Lysophospholipase L2 (2-acylglycerophosphoglycerol, n-C12:0) (EC 3.1.1.5), encoded by Pseudomonas_fluorescens_UK4__.RAST.CDS.3247 or Pseudomonas_fluorescens_UK4__.RAST.CDS.2043.
- 2-Acyl-sn-glycero-3-phosphoglycerol (n-C14:0) + Water => Glycerophosphoglycerol + proton + tetradecanoate (n-C14:0) in the cytoplasm. Lysophospholipase L2 (2-acylglycerophosphoglycerol, n-C14:0) (EC 3.1.1.5), encoded by Pseudomonas_fluorescens_UK4__.RAST.CDS.2043 or Pseudomonas_fluorescens_UK4__.RAST.CDS.3247.
- 2-Acyl-sn-glycero-3-phosphoglycerol (n-C14:1) + Water => Glycerophosphoglycerol + proton + tetradecenoate (n-C14:1) in the cytoplasm. Lysophospholipase L2 (2-acylglycerophosphoglycerol, n-C14:1) (EC 3.1.1.5), encoded by Pseudomonas_fluorescens_UK4__.RAST.CDS.2043 or Pseudomonas_fluorescens_UK4__.RAST.CDS.3247.
- 2-Acyl-sn-glycero-3-phosphoglycerol (n-C16:0) + Water => Glycerophosphoglycerol + proton + Hexadecanoate (n-C16:0) in the cytoplasm. Lysophospholipase L2 (2-acylglycerophosphoglycerol, n-C16:0) (EC 3.1.1.5), encoded by Pseudomonas_fluorescens_UK4__.RAST.CDS.3247 or Pseudomonas_fluorescens_UK4__.RAST.CDS.2043.
- 2-Acyl-sn-glycero-3-phosphoglycerol (n-C16:1) + Water => Glycerophosphoglycerol + proton + Hexadecenoate (n-C16:1) in the cytoplasm. Lysophospholipase L2 (2-acylglycerophosphoglycerol, n-C16:1) (EC 3.1.1.5), encoded by Pseudomonas_fluorescens_UK4__.RAST.CDS.3247 or Pseudomonas_fluorescens_UK4__.RAST.CDS.2043.
- 2-Acyl-sn-glycero-3-phosphoglycerol (n-C18:0) + Water => Glycerophosphoglycerol + proton + octadecanoate (n-C18:0) in the cytoplasm. Lysophospholipase L2 (2-acylglycerophosphoglycerol, n-C18:0) (EC 3.1.1.5), encoded by Pseudomonas_fluorescens_UK4__.RAST.CDS.2043 or Pseudomonas_fluorescens_UK4__.RAST.CDS.3247.
- 2-Acyl-sn-glycero-3-phosphoglycerol (n-C18:1) + Water => Glycerophosphoglycerol + proton + octadecenoate (n-C18:1) in the cytoplasm. Lysophospholipase L2 (2-acylglycerophosphoglycerol, n-C18:1) (EC 3.1.1.5), encoded by Pseudomonas_fluorescens_UK4__.RAST.CDS.3247 or Pseudomonas_fluorescens_UK4__.RAST.CDS.2043.